Alpha-ribazole biosynthesis in Priestia megaterium NBRC 15308 = ATCC 14581

Class: Nucleoside biosynthesis. Proteins placed by automatic annotation (unreviewed entries).

Sub-pathway: alpha-ribazole from 5,6-dimethylbenzimidazole
Step 1 of 2: nicotinate-nucleotide--dimethylbenzimidazole phosphoribosyltransferase (EC 2.4.2.21). Genes: cobT (BG04_5571, A0A0B6ADI0)
  5,6-dimethylbenzimidazole + nicotinate beta-D-ribonucleotide = alpha-ribazole 5'-phosphate + nicotinate + H(+) [RHEA:11196]
